Target: Tjp3
Organism: Mus musculus (translated from human by orthology)
Evidence: text mining, prediction, high-throughput screens or automatic expansion of pathway diagrams; not curated as such by hand
Identifier: A0A1W2P7W7

Text-mined or predicted regulation:
Transcription factors without a cited paper, each regulates transcription of Tjp3: Adnp, Atf1, Atf7, Crem, Esrra, Gm28047, Nr1h2, Nr2f1, Nr2f2, Six5, Sp1, Srebf2, Thap1, Zbtb7a, Zc3h8, Zfp273, Zfp384, Zfp457, Zfp58, Zfp595, Zfp708, Zfp738, Zfp85, Zhx1, Zkscan1, Znf143, Znf24, Znf728 [ReMap, DoRothEA confidence D]; Cebpa, Ctcf, Ets1, Tfap2c, Znf263 [PAZAR, DoRothEA confidence D]; Egr1, Esr1 [PAZAR, ReMap, DoRothEA confidence B]; Fos [HOCOMOCO, PAZAR, DoRothEA confidence C]; Foxa1 [ARACNe-GTEx, PAZAR, DoRothEA confidence D]; Hnf4a [ARACNe-GTEx, PAZAR, ReMap, DoRothEA confidence B]; Klf5 [ARACNe-GTEx, ReMap, DoRothEA confidence C]